AGORA2 Lactobacillus fermentum F 6: Others
Organism: Lactobacillus fermentum F 6
5 reactions and 9 genes.
Reactions are grouped by the subsystem they have in other AGORA2 strains.

reaction | equation | compartment | EC | gene rule | PMID
NG,NG-Dimethyl-L-arginine dimethylamidohydrolase | NG,NG-Dimethyl-L-arginine + H2O ⇌ L-citrulline + Dimethylamine | cytoplasm | 3.5.3.18 | LBFF_RS07995 | -
Malonate decarboxylase | Malonate + H+ → Acetate + CO2 | cytoplasm | 4.1.1.89 | unknown genes and (WP_015639021.1 or WP_015639020.1) and unknown gene | -
Trimetaphosphate hydrolase | H2O + Trimetaphosphate ⇌ H+ + triphosphate(5-) | cytoplasm | - | FA028_RS00205 | -
triphosphoribosyl-dephospho-CoA synthase | ATP + Dephospho-CoA + H+ ⇌ Adenine + 2-(5-triphosphoribosyl)-3-dephospho-CoA | cytoplasm | - | upp or FA028_RS05875 or LBFF_RS00240 or LBFF_RS02435 | -
Peptide-methionine thioredoxin-disulfide S-oxidoreductase | H2O + Peptide-L-methionine + Oxidized thioredoxin ⇌ Peptide-L-methionine (R)-S-oxide + Reduced thioredoxin | cytoplasm | - | LBFF_RS04950 | -

Genes: LBFF_RS07995, WP_015639021.1, WP_015639020.1, FA028_RS00205, upp, FA028_RS05875, LBFF_RS00240, LBFF_RS02435, LBFF_RS04950